Organism: Rattus norvegicus (translated from human by orthology)
Evidence: text mining, prediction, high-throughput screens or automatic expansion of pathway diagrams; not curated as such by hand

Text-mined or predicted regulation:
1. A6HB98 induces transcription of [this gene product] [ExTRI; PMID 15657367]
2. Arnt induces transcription of [this gene product] [ExTRI; PMID 17466327]
3. Dbp (D site-binding protein) induces transcription of [this gene product] [ExTRI; PMID 10490589]
4. Esr1 induces transcription of [this gene product] [ExTRI; PMID 11893774]
5. Myod1 induces transcription of [this gene product] [ExTRI; PMID 7629148]
6. Nfe2l2 (Nuclear factor erythroid 2-related factor 2) induces transcription of [this gene product] [ExTRI; PMID 17303623]
7. Nfkb1 induces transcription of [this gene product] [ExTRI; PMID 11038357]
8. Transcription factors without a cited paper, each regulates transcription of [this gene product]: A0A8I5ZMQ8, Egr1, Foxp1 [PAZAR, DoRothEA confidence D]

Target: A0A8I5Y9R1
Identifier: A0A8I5Y9R1